Valine, leucine, and isoleucine metabolism in Halomicronema hongdechloris C2206
Subsystem of EMBL GEMs Halomicronema hongdechloris C2206, a genome-scale metabolic model of Halomicronema hongdechloris C2206. It holds 14 reactions and 14 genes.
The model file names no subsystems; reactions are grouped by the subsystem or pathway that their identifiers have in BiGG, VMH, KEGG or MetaCyc, so a group may be only a fragment of its pathway.

reaction | equation | compartment | EC | gene rule | PMID
DHAD1: Dihydroxy-acid dehydratase (2,3-dihydroxy-3-methylbutanoate) | (R)-2,3-Dihydroxy-3-methylbutanoate => 3-Methyl-2-oxobutanoate + H2O | cytosol | 4.2.1.9 | WP_080805876.1 or WP_080813265.1 | -
IPPS: 2-isopropylmalate synthase | 3-Methyl-2-oxobutanoate + Acetyl-CoA + H2O => 3-Carboxy-3-hydroxy-4-methylpentanoate + CoA + H+ | cytosol | 2.3.3.13 | WP_080808637.1 or WP_080812517.1 or WP_088430345.1 | -
IPPMIb: 2-isopropylmalate hydratase | 2-Isopropylmaleate + H2O <=> 3-Carboxy-3-hydroxy-4-methylpentanoate | cytosol | 4.2.1.33 | WP_080814354.1 and WP_088430142.1 | -
VPAMTr: Valine-pyruvate aminotransferase | 3-Methyl-2-oxobutanoate + L-Alanine => Pyruvate + L-Valine | cytosol | 2.6.1.66 | WP_080805678.1 | -
ACHBS: 2-aceto-2-hydroxybutanoate synthase | 2-Oxobutanoate + H+ + Pyruvate => (S)-2-Aceto-2-hydroxybutanoate + CO2 | cytosol | 2.2.1.6 | WP_080805799.1 and WP_080806152.1 and WP_088430540.1 | -
KARA2: Ketol-acid reductoisomerase (2-Acetolactate) | (S)-2-Aceto-2-hydroxybutanoate + H+ + NADPH <=> (R)-2,3-Dihydroxy-3-methylpentanoate + NADP+ | cytosol | 1.1.1.86 | WP_080813396.1 | -
DHAD2: Dihydroxy-acid dehydratase (2,3-dihydroxy-3-methylpentanoate) | (R)-2,3-Dihydroxy-3-methylpentanoate => (S)-3-Methyl-2-oxopentanoate + H2O | cytosol | 4.2.1.9 | WP_080805876.1 or WP_080813265.1 | -
ACLS: Acetolactate synthase | H+ + 2 Pyruvate => (S)-2-Acetolactate + CO2 | cytosol | 2.2.1.6 | WP_080805799.1 and WP_080806152.1 and WP_088430540.1 | -
KARA1: Ketol-acid reductoisomerase (2,3-dihydroxy-3-methylbutanoate) | (R)-2,3-Dihydroxy-3-methylbutanoate + NADP+ <=> (S)-2-Acetolactate + H+ + NADPH | cytosol | 1.1.1.86 | WP_080813396.1 | -
IPMD: 3-isopropylmalate dehydrogenase | 3-Carboxy-2-hydroxy-4-methylpentanoate + NAD+ => 3-Carboxy-4-methyl-2-oxopentanoate + H+ + NADH | cytosol | 1.1.1.85 | WP_080805711.1 | -
OMCDC: 2-Oxo-4-methyl-3-carboxypentanoate decarboxylation | 3-Carboxy-4-methyl-2-oxopentanoate + H+ => 4-Methyl-2-oxopentanoate + CO2 | cytosol | 1.1.1.85 | none (spontaneous) | -
LLEUDr: L leucine dehydrogenase | H2O + L-Leucine + NAD+ <=> 4-Methyl-2-oxopentanoate + H+ + NADH + Ammonium | cytosol | 1.4.1.9 | - | -
IPPMIa: 3-isopropylmalate dehydratase | 3-Carboxy-2-hydroxy-4-methylpentanoate <=> 2-Isopropylmaleate + H2O | cytosol | 4.2.1.33 | WP_080814354.1 and WP_088430142.1 | -
THRD_L: L-threonine deaminase | L-Threonine => 2-Oxobutanoate + Ammonium | cytosol | 4.3.1.19 | WP_080809199.1 | -